Flavonoid biosynthesis

Organism: Selaginella moellendorffii
Source: Plant Reactome R-SMO-1119531; GO: flavonoid biosynthetic process (GO:0009813)

Inferred computationally, by protein orthology, from the curated rice pathway; names of forms and residue numbers follow that pathway's proteins.

Part of: Secondary metabolism

Steps (the source gives no order):

Step 1: Naringenin-chalcone synthase
Inputs: 4-coumaroyl-CoA + coumaroyl-CoA + 3 Mal-CoA
Outputs: apigenin + 3 CO2 + 4 CoA-SH
Location: cytosol
Catalysed by: Homologues of chalcone synthase (LOC_OS11G32650.1), naringenin-chalcone synthase activity (EC 2.3.1.74)
Where:
  Mal-CoA = malonyl-CoA(5-)
  CoA-SH = coenzyme A(4-)
  Homologues of chalcone synthase (LOC_OS11G32650.1) = any of LOC9660851, LOC9662494, SELMODRAFT_230794, LOC9659679, LOC9660514, LOC9638798

Step 2: Naringenin 3-dioxygenase
Inputs: naringenin + O2 + 2OG
Outputs: CO2 + SUCCA + dihydrokaempferol
Location: cytosol
Catalysed by: Homologues of naringenin,2-oxoglutarate 3-dioxygenase (LOC_OS04G56700.1), flavanone 3-dioxygenase activity (EC 1.14.11.9)
Where:
  naringenin = (S)-naringenin
  2OG = 2-oxoglutarate(2-)
  SUCCA = succinate(2-)
  Homologues of naringenin,2-oxoglutarate 3-dioxygenase (LOC_OS04G56700.1) = any of LOC9631614, LOC9634641, LOC9636005, LOC9636006, SELMODRAFT_453278, LOC9631616, LOC9636007

Step 3: 4-coumaroyl-CoA+coumaroyl-CoA+malonyl-CoA+NADPH->isoliquiritigenin+coenzyme A+CO2+NADP++H2O
Inputs: 4-coumaroyl-CoA + coumaroyl-CoA + NADPH + 3 Mal-CoA + H+
Outputs: isoliquiritigenin + 3 CO2 + NADP+ + H2O + 4 CoA-SH
Location: cytosol
Catalysed by: Homologues of chalcone synthase (LOC_OS11G32650.1), acyltransferase activity, transferring groups other than amino-acyl groups (EC 2.3.1)

Participating genes (13): LOC9631614, LOC9631616, LOC9634641, LOC9636005, LOC9636006, LOC9636007, LOC9638798, LOC9659679, LOC9660514, LOC9660851, LOC9662494, SELMODRAFT_230794, SELMODRAFT_453278